Path2Models BMID000000141515: Ascorbate and aldarate metabolism
Organism: Vulcanisaeta distributa (strain DSM 14429 / JCM 11212 / NBRC 100878 / IC-017)
2 reactions and 1 gene.
The model assigns no subsystems; reactions are grouped by the KEGG pathway of their KEGG reaction, so a group may be only a fragment of its pathway. Arrows are two-way because the pipeline did not curate directions.

1. 2,5-dioxopentanoate:NADP+ 5-oxidoreductase (MNXR5727_i), EC 1.2.1.-, 1.2.1.26, 1.2.1.3
   H2O + NADP(+) + 2,5-dioxopentanoate ⇌ 2 H(+) + 2-oxoglutarate + NADPH  (intracellular)
   Genes: VDIS_RS05605

2. D-Glucuronolactone:NAD+ oxidoreductase (MNXR31570_i), EC 1.2.1.3
   3 H(+) + NADH(2-) + D-glucarate ⇌ D-glucurono-6,3-lactone + 2 H2O + NAD(+)  (intracellular)
   Genes: VDIS_RS05605